Amino acid metabolism > amino acid degradation > aromatic amino acids > tyrosine
Beta vulgaris subsp. vulgaris, MapMan bin assignment (MapMan store resource 534)

Identifier: 4.6.8.4
Parent bin: Amino acid metabolism > amino acid degradation > aromatic amino acids
Child terms with annotated genes: Amino acid metabolism > amino acid degradation > aromatic amino acids > tyrosine > tyrosine aminotransferase (TAT) (4); Amino acid metabolism > amino acid degradation > aromatic amino acids > tyrosine > homogentisate dioxygenase (HGO) (1); Amino acid metabolism > amino acid degradation > aromatic amino acids > tyrosine > maleylacetoacetate isomerase (MAAI) (2); Amino acid metabolism > amino acid degradation > aromatic amino acids > tyrosine > fumarylacetoacetate hydrolase (FAH) (1)

Amino acid metabolism > amino acid degradation > aromatic amino acids > tyrosine > tyrosine aminotransferase (TAT) (4):
bv9_225800_dfhx bv4_086570_mxor bv5_107030_gazy bv9_225780_oenc

Amino acid metabolism > amino acid degradation > aromatic amino acids > tyrosine > homogentisate dioxygenase (HGO) (1):
bv4_086200_kxhp

Amino acid metabolism > amino acid degradation > aromatic amino acids > tyrosine > maleylacetoacetate isomerase (MAAI) (2):
bv1_019170_jxpf bv1_019190_icyq

Amino acid metabolism > amino acid degradation > aromatic amino acids > tyrosine > fumarylacetoacetate hydrolase (FAH) (1):
- bv8_185200_gnjw
